# Terpenoid backbone biosynthesis - Echinicola strongylocentroti
KEGG pathway est00900
Organism: Echinicola strongylocentroti (Prokaryotes > Bacteria > Bacteroidota > Echinicola)
The steps and any description are KEGG's general ones. This genome's genes are matched to them by orthology.
Class: Metabolism > Metabolism of terpenoids and polyketides

[C5 isoprenoid biosynthesis, non-mevalonate pathway (module M00096, partly present)]
Step 1: D-Glyceraldehyde 3-phosphate + Pyruvate <=> 1-Deoxy-D-xylulose 5-phosphate. Pyruvate + D-Glyceraldehyde 3-phosphate <=> 1-Deoxy-D-xylulose 5-phosphate + CO2 (R05636, EC 2.2.1.7). Catalysed by 1-deoxy-D-xylulose-5-phosphate synthase: DN752_11100.
Step 2: 1-Deoxy-D-xylulose 5-phosphate => 2-C-Methyl-D-erythritol 4-phosphate. 2-C-Methyl-D-erythritol 4-phosphate + NADP+ <=> 1-Deoxy-D-xylulose 5-phosphate + NADPH + H+ (R05688, EC 1.1.1.267). Catalysed by 1-deoxy-D-xylulose-5-phosphate reductoisomerase: DN752_06495.
Step 3: 2-C-Methyl-D-erythritol 4-phosphate => 4-(Cytidine 5'-diphospho)-2-C-methyl-D-erythritol. 2-C-Methyl-D-erythritol 4-phosphate + CTP <=> 4-(Cytidine 5'-diphospho)-2-C-methyl-D-erythritol + Diphosphate (R05633, EC 2.7.7.60). Catalysed by 2-C-methyl-D-erythritol 4-phosphate cytidylyltransferase: DN752_06745.
Step 4: 4-(Cytidine 5'-diphospho)-2-C-methyl-D-erythritol => 2-Phospho-4-(cytidine 5'-diphospho)-2-C-methyl-D-erythritol. 4-(Cytidine 5'-diphospho)-2-C-methyl-D-erythritol + ATP <=> 2-Phospho-4-(cytidine 5'-diphospho)-2-C-methyl-D-erythritol + ADP (R05634, EC 2.7.1.148). Catalysed by 4-diphosphocytidyl-2-C-methyl-D-erythritol kinase: DN752_15915.
Step 5: 2-Phospho-4-(cytidine 5'-diphospho)-2-C-methyl-D-erythritol => 2-C-Methyl-D-erythritol 2,4-cyclodiphosphate. 2-Phospho-4-(cytidine 5'-diphospho)-2-C-methyl-D-erythritol <=> 2-C-Methyl-D-erythritol 2,4-cyclodiphosphate + CMP (R05637, EC 4.6.1.12). Catalysed by 2-C-methyl-D-erythritol 2,4-cyclodiphosphate synthase: DN752_13500.
Step 6: 2-C-Methyl-D-erythritol 2,4-cyclodiphosphate => 1-Hydroxy-2-methyl-2-butenyl 4-diphosphate. 2-C-Methyl-D-erythritol 2,4-cyclodiphosphate + 2 Reduced ferredoxin <=> 1-Hydroxy-2-methyl-2-butenyl 4-diphosphate + H2O + 2 Oxidized ferredoxin (R08689, EC 1.17.7.1). Catalysed by (E)-4-hydroxy-3-methylbut-2-enyl-diphosphate synthase: ispG (DN752_16280). Alternatively: 1-Hydroxy-2-methyl-2-butenyl 4-diphosphate + H2O + Oxidized flavodoxin <=> 2-C-Methyl-D-erythritol 2,4-cyclodiphosphate + Reduced flavodoxin (R10859, EC 1.17.7.3). Catalysed by (E)-4-hydroxy-3-methylbut-2-enyl-diphosphate synthase: ispG.
Step 7: 1-Hydroxy-2-methyl-2-butenyl 4-diphosphate => Isopentenyl diphosphate. 1-Hydroxy-2-methyl-2-butenyl 4-diphosphate + 2 Reduced ferredoxin + 2 H+ <=> Isopentenyl diphosphate + 2 Oxidized ferredoxin + H2O (R05884, EC 1.17.7.4). Catalysed by 4-hydroxy-3-methylbut-2-en-1-yl diphosphate reductase: DN752_10560, DN752_15730.
Step 8: Isopentenyl diphosphate <=> Dimethylallyl diphosphate. Reaction R01123. No gene is listed for this step.

[C10-C20 isoprenoid biosynthesis, bacteria (module M00364, partly present)]
Step 1: Dimethylallyl diphosphate + Isopentenyl diphosphate => Geranyl diphosphate. Dimethylallyl diphosphate + Isopentenyl diphosphate <=> Diphosphate + Geranyl diphosphate (R01658, EC 2.5.1.1). Catalysed by geranylgeranyl diphosphate synthase, type II: DN752_09670.
Step 2: Geranyl diphosphate + Isopentenyl diphosphate => trans,trans-Farnesyl diphosphate. Geranyl diphosphate + Isopentenyl diphosphate <=> Diphosphate + trans,trans-Farnesyl diphosphate (R02003, EC 2.5.1.10). Catalysed by geranylgeranyl diphosphate synthase, type II: DN752_09670.
Step 3: trans,trans-Farnesyl diphosphate + Isopentenyl diphosphate => Geranylgeranyl diphosphate. trans,trans-Farnesyl diphosphate + Isopentenyl diphosphate <=> Diphosphate + Geranylgeranyl diphosphate (R02061, EC 2.5.1.29). Catalysed by geranylgeranyl diphosphate synthase, type II: DN752_09670.

[Further reactions]
Acetyl-CoA <=> Acetoacetyl-CoA. 2 Acetyl-CoA <=> CoA + Acetoacetyl-CoA (R00238, EC 2.3.1.9). Catalysed by acetyl-CoA C-acetyltransferase: DN752_01875.
1-Hydroxy-2-methyl-2-butenyl 4-diphosphate => Dimethylallyl diphosphate. Dimethylallyl diphosphate + 2 Oxidized ferredoxin + H2O <=> 1-Hydroxy-2-methyl-2-butenyl 4-diphosphate + 2 Reduced ferredoxin + 2 H+ (R08210, EC 1.17.7.4). Catalysed by 4-hydroxy-3-methylbut-2-en-1-yl diphosphate reductase: DN752_10560, DN752_15730.
trans,trans-Farnesyl diphosphate => di-trans,poly-cis-Undecaprenyl diphosphate. trans,trans-Farnesyl diphosphate + 8 Isopentenyl diphosphate <=> di-trans,poly-cis-Undecaprenyl diphosphate + 8 Diphosphate (R06447, EC 2.5.1.31). Catalysed by undecaprenyl diphosphate synthase: DN752_09605.
trans,trans-Farnesyl diphosphate => all-trans-Octaprenyl diphosphate. trans,trans-Farnesyl diphosphate + 5 Isopentenyl diphosphate <=> all-trans-Octaprenyl diphosphate + 5 Diphosphate (R09248, EC 2.5.1.90). Catalysed by octaprenyl-diphosphate synthase: DN752_08115.
S-Farnesyl protein => Protein C-terminal S-farnesyl-L-cysteine. S-Farnesyl protein + H2O <=> Protein C-terminal S-farnesyl-L-cysteine + Peptide (R09845, EC 3.4.24.84). Catalysed by STE24 endopeptidase: DN752_08180.
